Phospholipid metabolism in Aureimonas fodinaquatilis

Class: Lipid metabolism. Proteins placed by automatic annotation (unreviewed entries).

Member: acyl phosphate:glycerol-3-phosphate acyltransferase (EC 2.3.1.275). Genes: plsY (FPY71_06250, A0A5B0DW79)
  an acyl phosphate + sn-glycerol 3-phosphate = a 1-acyl-sn-glycero-3-phosphate + phosphate [RHEA:34075]
Member: phosphate acyltransferase (EC 2.3.1.274). Genes: plsX (FPY71_09160, A0A5B0DXN5)
  a fatty acyl-[ACP] + phosphate = an acyl phosphate + holo-[ACP] [RHEA:42292]
